AGORA2 Streptococcus constellatus subsp pharyngis SK1060: Drug metabolism
Organism: Streptococcus constellatus subsp pharyngis SK1060
5 reactions and 3 genes.

- Chloramphenicol + H+ + NADPH <=> H2O + NADP+ + Nitrosochloramphenicol in the cytosol. Chloramphenicol Microbiota nitroreduction, encoded by 1035184.4.1140.peg.
- Clonazepam + 3 H+ + 3 NADPH <=> 7-Aminoclonazepam + 2 H2O + 3 NADP+ in the cytosol. Clonazepam Microbiota nitroreduction, encoded by 1035184.4.1140.peg.
- Gemcitabine + H2O + H+ => 2,2-Difluorodeoxyuridine + Ammonium in the cytosol. Cytidine Deaminase (Gemcitabine), encoded by 1035184.4.840.peg.
- H2O + Lactulose => D-Fructose + D-Galactose in the extracellular space. B-Galactosidase (Lactulose), Extracellular, encoded by 1035184.4.1172_8.peg.
- 3 H+ + 3 NADPH + Nitrazepam, Benzalin, Neozepam <=> 7-Amino Nitrozepam + 2 H2O + 3 NADP+ in the cytosol. Nitrazepam Microbiota nitroreduction, encoded by 1035184.4.1140.peg.

Genes: 1035184.4.1140.peg, 1035184.4.840.peg, 1035184.4.1172_8.peg